Coenzyme A biosynthesis in Ornithinimicrobium ciconiae

Class: Cofactor biosynthesis. Proteins placed by automatic annotation (unreviewed entries).

Sub-pathway: CoA from (R)-pantothenate
Step 1 of 5: pantothenate kinase (EC 2.7.1.33). Genes: coaA (FNH13_16335, A0A516GDV7)
  (R)-pantothenate + ATP = (R)-4'-phosphopantothenate + ADP + H(+) [RHEA:16373]
Step 3 of 5: phosphopantothenoylcysteine decarboxylase (EC 4.1.1.36); phosphopantothenate--cysteine ligase (CTP) (EC 6.3.2.5). Genes: coaBC (FNH13_11600, A0A516GC04)
  N-[(R)-4-phosphopantothenoyl]-L-cysteine + H(+) = (R)-4'-phosphopantetheine + CO2 [RHEA:16793]
  (R)-4'-phosphopantothenate + L-cysteine + CTP = N-[(R)-4-phosphopantothenoyl]-L-cysteine + CMP + diphosphate + H(+) [RHEA:19397]
Step 4 of 5: pantetheine-phosphate adenylyltransferase (EC 2.7.7.3). Genes: coaD (FNH13_13180, A0A516GCB1)
  (R)-4'-phosphopantetheine + ATP + H(+) = 3'-dephospho-CoA + diphosphate [RHEA:19801]
Step 5 of 5: dephospho-CoA kinase (EC 2.7.1.24). Genes: coaE (FNH13_11410, A0A516GBH9)
  3'-dephospho-CoA + ATP = ADP + CoA + H(+) [RHEA:18245]
